# Protein homeostasis > ubiquitin-proteasome system > N-degron pathways > Arg/N-degron pathway > N-terminal modification > Nt-glutamine amidase (NTAQ)

Organism: Lonicera japonica
Source: MapMan bin assignment (PLAZA 5.0)

Genes assigned to this bin (1):
- Lju124C41G12

Identifier: 19.2.1.2.1.3
Parent bin: Protein homeostasis > ubiquitin-proteasome system > N-degron pathways > Arg/N-degron pathway > N-terminal modification
